# Biotin Metabolism (SMP0643988)

Organism: Acinetobacter junii SH205
Category: Metabolite Pathway / Metabolic
Propagated by homology from SMP0000785

## Description
Biotin (vitamin H or vitamin B7) is the essential cofactor of biotin-dependent carboxylases, such as pyruvate carboxylase and acetyl-CoA carboxylase. In E. coli and many organisms, pimelate thioester is derived from malonyl-ACP. The pathway starts with a malonyl-[acp] interacting with S-adenosylmethionine through a biotin synthesis protein BioC resulting in an S-adenosylhomocysteine and a malonyl-[acp] methyl ester. The latter compound is then involved in the synthesis of a 3-ketoglutaryl-[acp] methyl ester through a 3-oxoacyl-[acyl-carrier-protein] synthase. The compound 3-ketoglutaryl-[acp] methyl ester is reduced by a NADPH-mediated 3-oxoacyl-[acyl-carrier-protein] reductase resulting in a 3R-hydroxyglutaryl-[acp] methyl ester. It is then dehydrated through a (3R)-hydroxymyristoyl-[acp] dehydratase producing an enoylglutaryl-[acp] methyl ester. enoylglutaryl-[acp] methyl ester is then reduced through an NADPH mediated enoyl-acp-reductase [NADH] resulting in a glutaryl-[acp] methyl ester. Continuing, glutaryl-[acp] methyl ester interacts with a malonyl-[acp] through a 3-oxoacyl-[acp] synthase 2 resulting in a 3-ketopimeloyl [acp] methyl ester then is further reduced through an NADPH 3-oxoacyl [acp] reductase producing a 3-hydroxypimeloyl-[acp] methyl ester and then dehydrated by (3R)-hydroxymyristoyl-[acp] dehydratase to produce an enoylpimeloyl-[acp] methyl ester. The product is then reduced by an NADPH-dependent enoyl-[acp]reductase resulting in a pimeloyl-[acp] methyl ester. Reacting with water through a carboxylesterase, pimeloyl-[acp] methyl ester is converted into a pimeloyl-[acp] and a methanol. The pimeloyl-acp reacts with L-alanine through an 8-amino-7-oxononanoate synthase resulting in 8-amino-7-oxononanoate which in turn reacts with S-adenosylmethionine through a 7,8-diaminonanoate transaminase resulting in an S-adenosyl-4-methylthio-2-oxobutanoate and 7,8-diaminononanoate. The latter compound is then dephosphorylated through a dethiobiotin synthetase resulting in a dethiobiotin. This compound interacts with a sulfurated[sulfur carrier), a hydrogen ion, and an S-adenosylmethionine through a biotin synthase to produce biotin and releasing L-methionine and a 5-deoxyadenosine. Finally, biotin is then metabolized by a bifunctional protein resulting in pyrophosphate and biotinyl-5-AMP which in turn reacts with the same protein (bifunctional protein birA resulting in a biotin carboxyl carrying protein. This product then enters fatty acid biosynthesis.

## Proteins
Malonyl-[acyl-carrier protein] O-methyltransferase; 3-oxoacyl-[acyl-carrier-protein] synthase 1; 3-oxoacyl-[acyl-carrier-protein] reductase; 3-hydroxyacyl-[acyl-carrier-protein] dehydratase FabZ; Enoyl-[acyl-carrier-protein] reductase [NADH]; Carboxylesterase BioH; 8-amino-7-oxononanoate synthase; ATP-dependent dethiobiotin synthetase BioD; Biotin synthase

## Genes in the diagram
HMPREF0026_01708, bioC, fabB, fabG, fabZ, fabI, HMPREF0026_01697, HMPREF0026_01695, gabT, bioD, bioB

## Compounds and other labels in the diagram
3-Hydroxypimeloyl-[acp] methyl ester ; 3-Ketoglutaryl-[acp] methyl ester ; 3-Ketopimeloyl-[acp] methyl ester; 5'-Deoxyadenosine; 7,8-Diaminononanoate; 8-amino-7-oxononanoic acid; a 3R-hydroxyglutaryl-[acp] methyl ester; Adenosine diphosphate; Adenosine monophosphate; Adenosine triphosphate; a holo-[acyl-carrier protein]; a malonyl-[acp]; a malonyl-[acp] methyl ester; an enoylpimeloyl-[acp] methyl ester; a pimeloyl-[acp]; a pimeloyl-[acp] methyl ester; Apo-[carboxylase]; a sulfurated [sulfur carrier]; Biotin; Biotin-Carboxyl Carrying Protein; Biotinyl-5'-AMP; Carbon dioxide; Dethiobiotin; diphosphate; Enoylglutaryl-[acp] methyl ester ; Fatty acid; Glutaryl-[acp] methyl ester ; Hydrogen Ion; L-Alanine; L-Methionine; Methanol; NADP; NADPH; Phosphate; Protein; S-Adenosyl-4-methylthio-2-oxobutanoate; S-Adenosylhomocysteine; S-Adenosylmethionine; Water

## Reactions among these elements
1. 3-Ketopimeloyl-[acp] methyl ester + NADPH + Hydrogen Ion => NADP + 3-Hydroxypimeloyl-[acp] methyl ester ; catalysed by 3-oxoacyl-[acyl-carrier-protein] reductase
2. 3-Ketoglutaryl-[acp] methyl ester  + NADPH + Hydrogen Ion => NADP + a 3R-hydroxyglutaryl-[acp] methyl ester; catalysed by 3-oxoacyl-[acyl-carrier-protein] reductase
3. a pimeloyl-[acp] + L-Alanine => Carbon dioxide + a holo-[acyl-carrier protein] + 8-amino-7-oxononanoic acid; catalysed by 8-amino-7-oxononanoate synthase
4. Dethiobiotin + 2 S-Adenosylmethionine + 2 Hydrogen Ion + a sulfurated [sulfur carrier] => Biotin + 2 L-Methionine + 2 5'-Deoxyadenosine; catalysed by biotin synthase